# Hormone signaling - Cucurbita moschata (crookneck pumpkin)
KEGG pathway cmos04081
Organism: Cucurbita moschata (crookneck pumpkin) (Eukaryotes > Plants > Eudicots > Cucumber family)
The steps and any description are KEGG's general ones. This genome's genes are matched to them by orthology.
Class: Environmental Information Processing > Signaling molecules and interaction

Genes:
111441047: guanine nucleotide-binding protein subunit beta-2-like [K04536]
111455420: guanine nucleotide-binding protein subunit beta-2 [K04536]
111453692: heptahelical transmembrane protein 4-like [K07297]
111461456: heptahelical transmembrane protein ADIPOR1 [K07297]
111463603: heptahelical transmembrane protein 4-like isoform X1 [K07297]
111453092: solute carrier family 40 member 1-like isoform X1 [K14685]
